Pag.B01G003641.1.v3.1
Organism: Populus alba x Populus glandulosa

Ligands in cell-cell communication lists:
Pag.B12G001249.1.v3.1: listed by PlantPhoneDB; from orthologs